Organism: Billgrantia gudaonensis. Proteins placed by automatic annotation (unreviewed entries).

Sub-pathway: KDO(2)-lipid A from CMP-3-deoxy-D-manno-octulosonate and lipid IV(A)
Step 3 of 4: Kdo2-lipid IVA acyltransferase (EC 2.3.1.241). Genes: lpxL (SAMN04487954_105170, A0A1G8UFU9)
  an alpha-Kdo-(2->4)-alpha-Kdo-(2->6)-lipid IVA + a fatty acyl-[ACP] = an alpha-Kdo-(2->4)-alpha-Kdo-(2->6)-(acyl)-lipid IVA + holo-[ACP] [RHEA:69396]

Not placed at a step:
Other members. Genes: acpP (SAMN04487954_101280, A0A1G8NBD2)

Pathway: KDO(2)-lipid A biosynthesis (glycolipid biosynthesis) in Billgrantia gudaonensis.
